SAFB: predicted functional interactions
Reactome functional interaction network. Organism: Homo sapiens.

- SAFB has a predicted functional interaction (classifier score) with ASF1A (0.88), BRD4 (0.91), CHD1 (0.91), CHD3 (0.89), CPSF6 (0.89), EED (0.94), EP300 (0.89), EWSR1 (0.90), FUBP1 (0.91), FUS (0.96), HNRNPD (0.90), HNRNPF (0.90), HNRNPK (0.90), HNRNPU (0.94), HOXB5 (0.90), MEN1 (0.90), NCOR1 (0.89), RBBP4 (0.89), RBM39 (0.88), RBMX (0.88), RNF4 (0.92), RNF40 (0.89), RPA1 (0.90), SAFB2 (0.95), SAP18 (0.92), SLTM (0.89), SPEN (0.90), SRPK1 (0.92), SSRP1 (0.90), TFAM (0.91), TP53BP1 (0.94), TRIM28 (0.96).